Reactions with no subsystem in Tetrapisispora phaffii (part 2 of 16)
Subsystem of ecModel_batch (Yeast-Species-GEMs, ec_Tetrapisispora_phaffii_GEM), a genome-scale metabolic model of Tetrapisispora phaffii. It holds 3287 reactions and 553 genes.

253. diamine transaminase
   acetyl-CoA + spermine → CoA + H+ + N(1)-acetylspermine  (cytoplasm)
   Genes: PAA1 [I2H695_TETBL]

254. spermidine acetyltransferase
   acetyl-CoA + spermidine → CoA + H+ + N(1)-acetylspermidine  (cytoplasm)

255. D-amino-acid N-acetyltransferase HPA3 (DNT) (EC 2.3.1.36) (EC 2.3.1.48) (Histone and other protein acetyltransferase 3)
   acetyl-CoA + [protein]-L-lysine → CoA + H+ + [protein]-N(6)-acetyl-L-lysine  (cytoplasm)
   Genes: HPA3 [YEL066W]

256. D-amino-acid N-acetyltransferase HPA3 (DNT) (EC 2.3.1.36) (EC 2.3.1.48) (Histone and other protein acetyltransferase 3) (reversible)
   CoA + H+ + [protein]-N(6)-acetyl-L-lysine → acetyl-CoA + [protein]-L-lysine  (cytoplasm)
   Genes: HPA3 [YEL066W]

257. Acetylcysteine transport via proton symport (reversible)
   H+ [cytoplasm] + N-acetyl-L-cysteine [cytoplasm] → H+ [extracellular] + N-acetyl-L-cysteine [extracellular]

258. Acetylcysteine transport via proton symport
   H+ [extracellular] + N-acetyl-L-cysteine [extracellular] → H+ [cytoplasm] + N-acetyl-L-cysteine [cytoplasm]

259. MNXR97026, EC 3.6.3.21
   ATP [cytoplasm] + H2O [cytoplasm] + L-cysteine [extracellular] → ADP [cytoplasm] + H+ [cytoplasm] + L-cysteine [cytoplasm] + phosphate [cytoplasm]
   Genes: STE6 [I2H0C2_TETBL]

260. Cys-Gly metallodipeptidase DUG1 (EC 3.4.13.-) (Deficient in utilization of glutathione protein 1) (GSH degradosomal complex subunit DUG1) (reversible)
   L-glycine + S-Substituted L-cysteine → H2O + R-S-Cysteinylglycine  (cytoplasm)
   Genes: DUG1 [I2H9E7_TETBL]

261. Cys-Gly metallodipeptidase DUG1 (EC 3.4.13.-) (Deficient in utilization of glutathione protein 1) (GSH degradosomal complex subunit DUG1)
   H2O + R-S-Cysteinylglycine → L-glycine + S-Substituted L-cysteine  (cytoplasm)
   Genes: DUG1 [I2H9E7_TETBL]

262. Thiamine thiazole synthase (Thiazole biosynthetic enzyme) (No1)
   L-glycine + NAD + Sulfur donor + 9.5785e-05 prot_I2H7L3 → 3 H2O + nicotinamide + ADP-5-ethyl-4-methylthiazole-2-carboxylate  (cytoplasm)
   Genes: THI4 [I2H7L3_TETBL]

263. nicotinamide diffusion
   nicotinamide [cytoplasm] → nicotinamide [nucleus]

264. nicotinamide diffusion (reversible)
   nicotinamide [nucleus] → nicotinamide [cytoplasm]

265. nicotinamide N-methyltransferase (No1)
   nicotinamide + S-adenosyl-L-methionine + 3.9683e-05 prot_I2H464 → 1-methylnicotinamide + S-adenosyl-L-homocysteine  (cytoplasm)
   Genes: NNT1 [I2H464_TETBL]

266. S-adenosyl-L-homocysteine transport
   S-adenosyl-L-homocysteine [cytoplasm] → S-adenosyl-L-homocysteine [mitochondrion]

267. S-adenosyl-L-homocysteine transport (reversible)
   S-adenosyl-L-homocysteine [mitochondrion] → S-adenosyl-L-homocysteine [cytoplasm]

268. S-adenosyl-L-homocysteine transport, cytoplasm-ER membrane
   S-adenosyl-L-homocysteine [cytoplasm] → S-adenosyl-L-homocysteine [endoplasmic reticulum membrane]

269. S-adenosyl-L-homocysteine transport, cytoplasm-ER membrane (reversible)
   S-adenosyl-L-homocysteine [endoplasmic reticulum membrane] → S-adenosyl-L-homocysteine [cytoplasm]

270. S-Adenosyl-L-methionine:protein-C-terminal-S-farnesyl-L-cysteine O-methyltransferase (reversible) (No1)
   S-adenosyl-L-homocysteine + Protein C-terminal S-farnesyl-L-cysteine methyl ester + 0.00022222 prot_I2GWH2 → S-adenosyl-L-methionine + Protein C-terminal S-farnesyl-L-cysteine  (cytoplasm)
   Genes: STE14 [I2GWH2_TETBL]

271. 3-isopropylmalate 3-methyltransferase, EC 2.1.1.145
   (2R,3S)-3-isopropylmalate + S-adenosyl-L-methionine → 3-hydroxy-2-isopropyl-4-methoxy-4-oxobutanoate + S-adenosyl-L-homocysteine  (cytoplasm)
   Genes: TMT1 [I2H6B9_TETBL]

272. diphthine synthase, EC 2.1.1.314
   2-(3-amino-3-carboxypropyl)-L-histidine + S-adenosyl-L-methionine → 2-[3-carboxy-3-(methylammonio)propyl]-L-histidine + H+ + S-adenosyl-L-homocysteine  (cytoplasm)
   Genes: DPH5 [I2H0M8_TETBL]

273. hnRNP arginine N-methyltransferase, EC 2.1.1.-
   L-histidine + S-adenosyl-L-methionine → H+ + N(pros)-methyl-L-histidine + S-adenosyl-L-homocysteine  (cytoplasm)
   Genes: HMT1 [I2H777_TETBL]

274. trans-aconitate 3-methyltransferase, EC 2.1.1.145
   S-adenosyl-L-methionine + trans-aconitate → (2E)-3-(methoxycarbonyl)pent-2-enedioic acid + S-adenosyl-L-homocysteine  (cytoplasm)
   Genes: TMT1 [I2H6B9_TETBL]

275. S-adenosyl-L-methionine transport
   S-adenosyl-L-methionine [cytoplasm] → S-adenosyl-L-methionine [mitochondrion]
   Genes: PET8 [I2H0N9_TETBL]

276. S-adenosyl-L-methionine transport (reversible)
   S-adenosyl-L-methionine [mitochondrion] → S-adenosyl-L-methionine [cytoplasm]
   Genes: PET8 [I2H0N9_TETBL]

277. cholestenol delta-isomerase, lumped reaction
   oxygen + S-adenosyl-L-methionine + zymosterol → ergosta-5,7,22,24(28)-tetraen-3beta-ol + H+ + 2 H2O + S-adenosyl-L-homocysteine  (cytoplasm)

278. ergosta-5,6,22,24,(28)-tetraen-3beta-ol transport
   ergosta-5,7,22,24(28)-tetraen-3beta-ol [cytoplasm] → ergosta-5,7,22,24(28)-tetraen-3beta-ol [endoplasmic reticulum]

279. ergosta-5,6,22,24,(28)-tetraen-3beta-ol transport (reversible)
   ergosta-5,7,22,24(28)-tetraen-3beta-ol [endoplasmic reticulum] → ergosta-5,7,22,24(28)-tetraen-3beta-ol [cytoplasm]

280. ergosta-5,7,22,24(28)-tetraen-3beta-ol transport (reversible)
   ergosta-5,7,22,24(28)-tetraen-3beta-ol [cytoplasm] → ergosta-5,7,22,24(28)-tetraen-3beta-ol [extracellular]

281. ergosta-5,7,22,24(28)-tetraen-3beta-ol transport
   ergosta-5,7,22,24(28)-tetraen-3beta-ol [extracellular] → ergosta-5,7,22,24(28)-tetraen-3beta-ol [cytoplasm]

282. S-adenosyl-L-methionine transport, cytoplasm-ER membrane
   S-adenosyl-L-methionine [cytoplasm] → S-adenosyl-L-methionine [endoplasmic reticulum membrane]

283. S-adenosyl-L-methionine transport, cytoplasm-ER membrane (reversible)
   S-adenosyl-L-methionine [endoplasmic reticulum membrane] → S-adenosyl-L-methionine [cytoplasm]

284. S-adenosyl-L-methionine transport
   S-adenosyl-L-methionine [cytoplasm] → S-adenosyl-L-methionine [nucleus]

285. S-adenosyl-L-methionine transport (reversible)
   S-adenosyl-L-methionine [nucleus] → S-adenosyl-L-methionine [cytoplasm]

286. S-Adenosyl-L-methionine:protein-C-terminal-S-farnesyl-L-cysteine O-methyltransferase (No1)
   S-adenosyl-L-methionine + Protein C-terminal S-farnesyl-L-cysteine + 0.00022222 prot_I2GWH2 → S-adenosyl-L-homocysteine + Protein C-terminal S-farnesyl-L-cysteine methyl ester  (cytoplasm)
   Genes: STE14 [I2GWH2_TETBL]

287. S-Adenosyl-L-methionine:histone-L-lysine N6-methyltransferase (arm)
   S-adenosyl-L-methionine + L-lysine-[histone] → pmet_r_4193  (nucleus)
   Genes: SET1 [I2H1U6_TETBL] or DOT1 [I2H4Q5_TETBL] or SET2 [I2H9Q0_TETBL]

288. S-Adenosyl-L-methionine:histone-L-lysine N6-methyltransferase (No1)
   pmet_r_4193 [nucleus] + 0.0073099 prot_I2H1U6 [cytoplasm] → H+ [nucleus] + S-adenosyl-L-homocysteine [nucleus] + N6-methyl-L-lysine-[histone] [nucleus]
   Genes: SET1 [I2H1U6_TETBL]

289. S-Adenosyl-L-methionine:histone-L-lysine N6-methyltransferase (reversible) (arm)
   H+ + S-adenosyl-L-homocysteine + N6-methyl-L-lysine-[histone] → pmet_r_4193_REV  (nucleus)
   Genes: SET1 [I2H1U6_TETBL] or DOT1 [I2H4Q5_TETBL] or SET2 [I2H9Q0_TETBL]

290. S-Adenosyl-L-methionine:histone-L-lysine N6-methyltransferase (reversible) (No1)
   0.0073099 prot_I2H1U6 [cytoplasm] + pmet_r_4193_REV [nucleus] → S-adenosyl-L-methionine [nucleus] + L-lysine-[histone] [nucleus]
   Genes: SET1 [I2H1U6_TETBL]

291. S-Adenosyl-L-methionine:histone-L-lysine N6-methyltransferase (reversible) (No2)
   0.0073099 prot_I2H4Q5 [cytoplasm] + pmet_r_4193_REV [nucleus] → S-adenosyl-L-methionine [nucleus] + L-lysine-[histone] [nucleus]
   Genes: DOT1 [I2H4Q5_TETBL]

292. S-Adenosyl-L-methionine:histone-L-lysine N6-methyltransferase (reversible) (No3)
   0.0073099 prot_I2H9Q0 [cytoplasm] + pmet_r_4193_REV [nucleus] → S-adenosyl-L-methionine [nucleus] + L-lysine-[histone] [nucleus]
   Genes: SET2 [I2H9Q0_TETBL]

293. S-Adenosyl-L-methionine:histone-L-lysine N6-methyltransferase (No2)
   pmet_r_4193 [nucleus] + 0.0073099 prot_I2H4Q5 [cytoplasm] → H+ [nucleus] + S-adenosyl-L-homocysteine [nucleus] + N6-methyl-L-lysine-[histone] [nucleus]
   Genes: DOT1 [I2H4Q5_TETBL]

294. S-Adenosyl-L-methionine:histone-L-lysine N6-methyltransferase (No3)
   pmet_r_4193 [nucleus] + 0.0073099 prot_I2H9Q0 [cytoplasm] → H+ [nucleus] + S-adenosyl-L-homocysteine [nucleus] + N6-methyl-L-lysine-[histone] [nucleus]
   Genes: SET2 [I2H9Q0_TETBL]

295. protein N6-(octanoyl)lysine:sulfur sulfurtransferase (No1)
   2 S-adenosyl-L-methionine [mitochondrion] + Protein N6-(octanoyl)lysine [mitochondrion] + 2 Sulfur donor [mitochondrion] + 5.2312e-08 prot_I2GYR2 [cytoplasm] → 2 L-methionine [mitochondrion] + Protein N6-(lipoyl)lysine [mitochondrion] + 2 5'-Deoxyadenosine [mitochondrion]
   Genes: LIP5 [I2GYR2_TETBL]

296. methionine transport
   L-methionine [mitochondrion] → L-methionine [cytoplasm]
   Genes: GNP1 [I2H907_TETBL]

297. protein N6-(octanoyl)lysine:sulfur sulfurtransferase (reversible) (No1)
   2 L-methionine [mitochondrion] + Protein N6-(lipoyl)lysine [mitochondrion] + 2 5'-Deoxyadenosine [mitochondrion] + 5.2312e-08 prot_I2GYR2 [cytoplasm] → 2 S-adenosyl-L-methionine [mitochondrion] + Protein N6-(octanoyl)lysine [mitochondrion] + 2 Sulfur donor [mitochondrion]
   Genes: LIP5 [I2GYR2_TETBL]

298. octanoyl-[acp]:sulfur sulfurtransferase (No1)
   octanoyl-ACP [mitochondrion] + 2 S-adenosyl-L-methionine [mitochondrion] + 2 Sulfur donor [mitochondrion] + 5.2312e-08 prot_I2GYR2 [cytoplasm] → 2 L-methionine [mitochondrion] + Lipoyl-[acp] [mitochondrion] + 2 5'-Deoxyadenosine [mitochondrion]
   Genes: LIP5 [I2GYR2_TETBL]

299. octanoyl-[acp]:sulfur sulfurtransferase (reversible) (No1)
   2 L-methionine [mitochondrion] + Lipoyl-[acp] [mitochondrion] + 2 5'-Deoxyadenosine [mitochondrion] + 5.2312e-08 prot_I2GYR2 [cytoplasm] → octanoyl-ACP [mitochondrion] + 2 S-adenosyl-L-methionine [mitochondrion] + 2 Sulfur donor [mitochondrion]
   Genes: LIP5 [I2GYR2_TETBL]

300. octanoyl-[acp]:protein N6-octanoyltransferase (No1)
   octanoyl-ACP [mitochondrion] + Apoprotein [mitochondrion] + 2.0129e-05 prot_I2H7L8 [cytoplasm] → ACP1 [mitochondrion] + Protein N6-(octanoyl)lysine [mitochondrion]
   Genes: LIP2 [I2H7L8_TETBL]

301. octanoyl-[acp]:protein N6-octanoyltransferase (reversible) (No1)
   ACP1 [mitochondrion] + Protein N6-(octanoyl)lysine [mitochondrion] + 2.0129e-05 prot_I2H7L8 [cytoplasm] → octanoyl-ACP [mitochondrion] + Apoprotein [mitochondrion]
   Genes: LIP2 [I2H7L8_TETBL]

302. lipoyl-[acp]:protein N6-lipoyltransferase (No1)
   Apoprotein [mitochondrion] + Lipoyl-[acp] [mitochondrion] + 2.0129e-05 prot_I2H7L8 [cytoplasm] → ACP1 [mitochondrion] + Protein N6-(lipoyl)lysine [mitochondrion]
   Genes: LIP2 [I2H7L8_TETBL]

303. lipoyl-[acp]:protein N6-lipoyltransferase (reversible) (No1)
   ACP1 [mitochondrion] + Protein N6-(lipoyl)lysine [mitochondrion] + 2.0129e-05 prot_I2H7L8 [cytoplasm] → Apoprotein [mitochondrion] + Lipoyl-[acp] [mitochondrion]
   Genes: LIP2 [I2H7L8_TETBL]

304. Thiamine thiazole synthase (Thiazole biosynthetic enzyme) (reversible) (No1)
   3 H2O + nicotinamide + ADP-5-ethyl-4-methylthiazole-2-carboxylate + 0.013889 prot_I2H7L3 → L-glycine + NAD + Sulfur donor  (cytoplasm)
   Genes: THI4 [I2H7L3_TETBL]

305. L-cysteinylglycine transport
   H+ [cytoplasm] + L-cysteinylglycine [cytoplasm] → H+ [mitochondrion] + L-cysteinylglycine [mitochondrion]

306. L-cysteinylglycine transport (reversible)
   H+ [mitochondrion] + L-cysteinylglycine [mitochondrion] → H+ [cytoplasm] + L-cysteinylglycine [cytoplasm]

307. L-alanylglycine transport via proton antiport (reversible)
   H+ [vacuole] + Ala-Gly [vacuole] → H+ [cytoplasm] + Ala-Gly [cytoplasm]

308. L-alanylglycine transport via proton antiport
   H+ [cytoplasm] + Ala-Gly [cytoplasm] → H+ [vacuole] + Ala-Gly [vacuole]

309. L-alanylglycine transport via proton antiport (reversible)
   H+ [cytoplasm] + Ala-Gly [cytoplasm] → H+ [extracellular] + Ala-Gly [extracellular]
   Genes: PTR2 [I2H471_TETBL]

310. L-alanylglycine transport via proton antiport
   H+ [extracellular] + Ala-Gly [extracellular] → H+ [cytoplasm] + Ala-Gly [cytoplasm]
   Genes: PTR2 [I2H471_TETBL]

311. L-cysteine:sulfur-acceptor sulfurtransferase (reversible), EC 2.8.1.7
   L-alanine + (sulfur carrier)-SH → (sulfur carrier)-H + L-cysteine  (mitochondrion)
   Genes: NFS1 [I2H0N8_TETBL]

312. succinate:NAD+ oxidoreductase (reversible) (No1)
   fumarate [mitochondrion] + H+ [mitochondrion] + NADH [mitochondrion] + 4.2215e-07 prot_I2H3C8 [cytoplasm] → NAD [mitochondrion] + succinate [mitochondrion]
   Genes: OSM1 [I2H3C8_TETBL]

313. 2-keto-4-methylthiobutyrate transamination (arm)
   4-methylthio-2-oxobutanoate + L-glutamate → pmet_r_0026  (cytoplasm)
   Genes: BAT1 [I2H598_TETBL] or BAT2 [YJR148W] or ARO9 [I2GXU0_TETBL]

314. 2-keto-4-methylthiobutyrate transamination (No1)
   pmet_r_0026 + 2.584e-07 prot_I2H598 → 2-oxoglutarate + L-methionine  (cytoplasm)
   Genes: BAT1 [I2H598_TETBL]

315. phosphoglycerate dehydrogenase (reversible), EC 1.1.1.95
   2-oxoglutarate + H+ + NADH → NAD + 2-hydroxyglutarate  (cytoplasm)

316. phosphoglycerate dehydrogenase, EC 1.1.1.95
   NAD + 2-hydroxyglutarate → 2-oxoglutarate + H+ + NADH  (cytoplasm)

317. seed:rxn00681
   2-hydroxyglutarate → glyoxylate + 3 H+ + propionyl-CoA  (cytoplasm)

318. glyoxylate transport
   glyoxylate [cytoplasm] → glyoxylate [extracellular]
   Genes: AQR1 [I2H4Y2_TETBL]

319. glyoxylate transport (reversible)
   glyoxylate [extracellular] → glyoxylate [cytoplasm]
   Genes: AQR1 [I2H4Y2_TETBL]

320. glyoxylate transport
   glyoxylate [cytoplasm] → glyoxylate [peroxisome]

321. glyoxylate transport (reversible)
   glyoxylate [peroxisome] → glyoxylate [cytoplasm]

322. malate/beta-methylmalate synthase, EC 2.3.3.-
   glyoxylate + H2O + propionyl-CoA → CoA + H+ + (2R,3S)-3-methylmalate  (cytoplasm)

323. (2R,3S)-3-methylmalate:NAD+ oxidoreductase, EC 1.1.1.-, 1.1.1.85
   NAD + (2R,3S)-3-methylmalate → 2-oxobutanoate + CO2 + NADH  (cytoplasm)

324. Glycolate:NAD+ oxidoreductase (reversible), EC 1.1.1.26
   glyoxylate + H+ + NADH → NAD + glycolate  (cytoplasm)
   Genes: GOR1 [I2GW29_TETBL]

325. Glycolate:NAD+ oxidoreductase, EC 1.1.1.26
   NAD + glycolate → glyoxylate + H+ + NADH  (cytoplasm)
   Genes: GOR1 [I2GW29_TETBL]

326. 3-oxalomalate glyoxylate-lyase (oxaloacetate-forming) (reversible), EC 4.1.3.13
   glyoxylate + oxaloacetate → 3-oxalomalate(3-)  (cytoplasm)

327. 3-oxalomalate glyoxylate-lyase (oxaloacetate-forming), EC 4.1.3.13
   3-oxalomalate(3-) → glyoxylate + oxaloacetate  (cytoplasm)

328. seed:rxn00681 (reversible)
   glyoxylate + 3 H+ + propionyl-CoA → 2-hydroxyglutarate  (cytoplasm)

329. 3-Oxalomalate transport via proton symport (reversible)
   H+ [cytoplasm] + 3-oxalomalate(3-) [cytoplasm] → H+ [extracellular] + 3-oxalomalate(3-) [extracellular]

330. 3-Oxalomalate transport via proton symport
   H+ [extracellular] + 3-oxalomalate(3-) [extracellular] → H+ [cytoplasm] + 3-oxalomalate(3-) [cytoplasm]

331. propionyl-CoA transport
   ATP [cytoplasm] + H2O [cytoplasm] + propionyl-CoA [cytoplasm] → ADP [mitochondrion] + H+ [mitochondrion] + phosphate [mitochondrion] + propionyl-CoA [mitochondrion]

332. 2-keto-4-methylthiobutyrate transamination (No2)
   pmet_r_0026 + 2.584e-07 prot_I2GXU0 → 2-oxoglutarate + L-methionine  (cytoplasm)
   Genes: ARO9 [I2GXU0_TETBL]

333. 2-deoxy-D-ribose-5-phosphate acetaldehyde-lyase (D-glyceraldehyde-3-phosphate-forming) (reversible), EC 4.1.2.4
   acetaldehyde + glyceraldehyde 3-phosphate → 2-deoxy-D-ribose 5-phosphate  (cytoplasm)

334. 2-deoxy-D-ribose-5-phosphate acetaldehyde-lyase (D-glyceraldehyde-3-phosphate-forming), EC 4.1.2.4
   2-deoxy-D-ribose 5-phosphate → acetaldehyde + glyceraldehyde 3-phosphate  (cytoplasm)

335. acetaldehyde transport (reversible)
   acetaldehyde [cytoplasm] → acetaldehyde [mitochondrion]

336. acetaldehyde transport
   acetaldehyde [mitochondrion] → acetaldehyde [cytoplasm]

337. acetaldehyde transport (reversible)
   acetaldehyde [cytoplasm] → acetaldehyde [extracellular]

338. acetaldehyde transport
   acetaldehyde [extracellular] → acetaldehyde [cytoplasm]

339. glutaminase
   H2O + L-glutamine → ammonium + L-glutamate  (cytoplasm)
   Genes: SNO3 [YFL060C] or SNO2 [YNL334C]

340. L-glutamine transport
   H+ [vacuole] + L-glutamine [cytoplasm] → H+ [cytoplasm] + L-glutamine [vacuole]
   Genes: AVT1 [I2H359_TETBL]

341. L-glutamine transport
   L-glutamine [cytoplasm] → L-glutamine [nucleus]

342. L-glutamine transport (reversible)
   L-glutamine [nucleus] → L-glutamine [cytoplasm]

343. L-glutamine transport
   L-glutamine [cytoplasm] → L-glutamine [mitochondrion]

344. L-glutamine transport (reversible)
   L-glutamine [mitochondrion] → L-glutamine [cytoplasm]

345. Imidazole-glycerol-3-phosphate synthase, EC 2.4.2.-, 4.1.3.-
   5-[(5-phospho-1-deoxy-D-ribulos-1-ylamino)methylideneamino]-1-(5-phospho-D-ribosyl)imidazole-4-carboxamide + L-glutamine → AICAR + H+ + L-glutamate + D-erythro-1-(imidazol-4-yl)glycerol 3-phosphate  (cytoplasm)

346. imidazoleglycerol-phosphate dehydratase, EC 4.2.1.19
   D-erythro-1-(imidazol-4-yl)glycerol 3-phosphate → H2O + 3-(imidazol-4-yl)-2-oxopropyl dihydrogen phosphate  (cytoplasm)

347. L-glutamine transport (reversible)
   H+ [cytoplasm] + L-glutamine [cytoplasm] → H+ [extracellular] + L-glutamine [extracellular]
   Genes: AGP1 [YCL025C] or GNP1 [I2H907_TETBL] or GAP1 [YKR039W] or DIP5 [I2GWJ5_TETBL]

348. L-glutamine transport
   H+ [extracellular] + L-glutamine [extracellular] → H+ [cytoplasm] + L-glutamine [cytoplasm]
   Genes: AGP1 [YCL025C] or GNP1 [I2H907_TETBL] or GAP1 [YKR039W] or DIP5 [I2GWJ5_TETBL]

349. Glutamyl-tRNA(Gln) amidotransferase subunit B, mitochondrial (Glu-AdT subunit B) (EC 6.3.5.-) (Cytochrome c oxidase assembly factor PET112) (No1)
   ATP [mitochondrion] + H2O [mitochondrion] + L-glutamyl-tRNA(Gln) [mitochondrion] + L-glutamine [mitochondrion] + 4.3403e-05 prot_I2H2G1 [cytoplasm] → ADP [mitochondrion] + 2 H+ [mitochondrion] + L-glutamate [mitochondrion] + phosphate [mitochondrion] + Gln-tRNA(Gln) [mitochondrion]
   Genes: PET112 [I2H2G1_TETBL]

350. 3-Oxopropanoate:NAD+ oxidoreductase (decarboxylating, CoA-acetylating), EC 1.2.1.-, 1.2.1.18, 1.2.1.27
   CoA + NAD + 3-oxopropanoate → acetyl-CoA + CO2 + NADH  (cytoplasm)

351. 3-Oxopropanoate:NADP+ oxidoreductase (decarboxylating, CoA-acetylating), EC 1.2.1.-, 1.2.1.18
   CoA + NADP(+) + 3-oxopropanoate → acetyl-CoA + CO2 + NADPH  (cytoplasm)

352. 3-oxopropanoate carboxy-lyase, EC 4.1.1.-, 4.2.1.155
   H+ + 3-oxopropanoate → acetaldehyde + CO2  (cytoplasm)

353. histidinol-phosphatase, EC 3.1.3.15
   H2O + L-histidinol phosphate → phosphate + L-histidinol  (cytoplasm)

354. histidinol dehydrogenase, EC 1.1.1.23, 3.5.4.19, 3.6.1.31
   H2O + 2 NAD + L-histidinol → 3 H+ + L-histidine + 2 NADH  (cytoplasm)

355. L-histidine transport, vacuolar
   H+ [vacuole] + L-histidine [cytoplasm] → H+ [cytoplasm] + L-histidine [vacuole]
   Genes: YPQ1 [I2H4V3_TETBL] or VBA3 [YCL069W]

356. Probable vacuolar amino acid transporter YPQ3 (PQ-loop repeat-containing protein 3) (Protein RTC2) (Restriction of telomere capping protein 2)
   L-histidine [vacuole] → L-histidine [cytoplasm]
   Genes: RTC2 [YBR147W] or YPQ2 [I2H7U9_TETBL]

357. L-histidine transport, mitochondrial
   L-histidine [cytoplasm] → L-histidine [mitochondrion]
   Genes: RTC2 [YBR147W]

358. L-histidine transport (reversible)
   H+ [cytoplasm] + L-histidine [cytoplasm] → H+ [extracellular] + L-histidine [extracellular]
   Genes: TAT1 [YBR069C] or HIP1 [YGR191W] or GAP1 [YKR039W]

359. L-histidine transport
   H+ [extracellular] + L-histidine [extracellular] → H+ [cytoplasm] + L-histidine [cytoplasm]
   Genes: TAT1 [YBR069C] or HIP1 [YGR191W] or GAP1 [YKR039W]

360. Probable vacuolar amino acid transporter YPQ3 (PQ-loop repeat-containing protein 3) (Protein RTC2) (Restriction of telomere capping protein 2) (reversible)
   L-histidine [cytoplasm] → L-histidine [vacuole]
   Genes: RTC2 [YBR147W] or YPQ2 [I2H7U9_TETBL]

361. citrate hydroxymutase (No1)
   citrate [mitochondrion] + 1.382e-10 prot_I2H0B0 [cytoplasm] → isocitrate [mitochondrion]
   Genes: ACO2 [I2H0B0_TETBL]

362. citrate hydroxymutase (reversible) (No1)
   isocitrate [mitochondrion] + 1.382e-10 prot_I2H0B0 [cytoplasm] → citrate [mitochondrion]
   Genes: ACO2 [I2H0B0_TETBL]

363. citrate transport (reversible)
   citrate [cytoplasm] → citrate [extracellular]

364. citrate transport
   citrate [extracellular] → citrate [cytoplasm]

365. Phosphoenolpyruvate transport in via proton symport (reversible)
   H+ [cytoplasm] + phosphoenolpyruvate [cytoplasm] → H+ [extracellular] + phosphoenolpyruvate [extracellular]

366. Phosphoenolpyruvate transport in via proton symport
   H+ [extracellular] + phosphoenolpyruvate [extracellular] → H+ [cytoplasm] + phosphoenolpyruvate [cytoplasm]

367. 2-aminobutyrate transport (reversible)
   H+ [cytoplasm] + 2-aminobutanoate [cytoplasm] → H+ [extracellular] + 2-aminobutanoate [extracellular]

368. 2-aminobutyrate transport
   H+ [extracellular] + 2-aminobutanoate [extracellular] → H+ [cytoplasm] + 2-aminobutanoate [cytoplasm]

369. Pyridoxine:NADP+ 4-oxidoreductase (reversible), EC 1.1.1.65
   H+ + NADPH + pyridoxal → NADP(+) + pyridoxine  (cytoplasm)
   Genes: YPR127W [I2H005_TETBL]

370. (R)-2,3-Dihydroxy-3-methylbutanoate:NADP+ oxidoreductase (isomerizing), EC 1.1.1.86
   NADP(+) + (R)-2,3-dihydroxy-3-methylbutanoate → H+ + NADPH + 3-hydroxy-3-methyl-2-oxobutanoate  (cytoplasm)

371. (R)-2,3-Dihydroxy-3-methylbutanoate:NADP+ oxidoreductase (isomerizing) (reversible), EC 1.1.1.86
   H+ + NADPH + 3-hydroxy-3-methyl-2-oxobutanoate → NADP(+) + (R)-2,3-dihydroxy-3-methylbutanoate  (cytoplasm)

372. (R)-2,3-dihydroxy-3-methylbutanoate:NADP+ oxidoreductase (isomerizing), EC 1.1.1.383, 1.1.1.86
   NADP(+) + (R)-2,3-dihydroxy-3-methylbutanoate → H+ + NADPH + (2S)-2-acetolactate  (cytoplasm)

373. (2E,6E)-farnesoate,[reduced DPH---hemoprotein reductase]:oxygen oxidoreductase, EC 1.14.13.203
   H2O + NADP(+) + juvenile hormone III carboxylate → H+ + NADPH + oxygen + Farnesoic acid  (cytoplasm)

374. farnesal:NAD+ oxidoreductase (reversible), EC 1.2.1.3
   H+ + NADH + Farnesoic acid → H2O + NAD + 2-trans,6-trans-Farnesal  (cytoplasm)
   Genes: HFD1 [I2H8M2_TETBL]

375. farnesal:NAD+ oxidoreductase, EC 1.2.1.3
   H2O + NAD + 2-trans,6-trans-Farnesal → H+ + NADH + Farnesoic acid  (cytoplasm)
   Genes: HFD1 [I2H8M2_TETBL]

376. Fe(II):NADP+ oxidoreductase (reversible), EC 1.16.1.7
   H+ [cytoplasm] + 2 iron(2+) [cytoplasm] + NADP(+) [cytoplasm] → NADPH [cytoplasm] + 2 iron(3+) [extracellular]
   Genes: FRE8 [I2GZL6_TETBL] or FRE2 [YKL220C] or FRE4 [YNR060W]

377. Fe(II):NADP+ oxidoreductase, EC 1.16.1.7
   NADPH [cytoplasm] + 2 iron(3+) [extracellular] → H+ [cytoplasm] + 2 iron(2+) [cytoplasm] + NADP(+) [cytoplasm]
   Genes: FRE8 [I2GZL6_TETBL] or FRE2 [YKL220C] or FRE4 [YNR060W]

378. iron (II) transport
   iron(2+) [cytoplasm] → iron(2+) [mitochondrion]
   Genes: MRS3 [I2H3V7_TETBL] or MRS4 [YKR052C]

379. Fe(II):oxygen oxidoreductase; Fe2+:oxygen oxidoreductase, EC 1.16.3.1
   4 H+ + 4 iron(2+) + oxygen → 2 H2O + 4 iron(3+)  (mitochondrion)
   Genes: YFH1 [I2GZI0_TETBL]

380. Fe(II):oxygen oxidoreductase; Fe2+:oxygen oxidoreductase (reversible), EC 1.16.3.1
   2 H2O + 4 iron(3+) → 4 H+ + 4 iron(2+) + oxygen  (mitochondrion)
   Genes: YFH1 [I2GZI0_TETBL]

381. Fe(II):NADP+ oxidoreductase (reversible), EC 1.16.1.7
   H+ [cytoplasm] + 2 iron(2+) [cytoplasm] + NADP(+) [cytoplasm] → NADPH [cytoplasm] + 2 iron(3+) [vacuole]
   Genes: FRE6 [I2H474_TETBL]

382. Fe(II):NADP+ oxidoreductase, EC 1.16.1.7
   NADPH [cytoplasm] + 2 iron(3+) [vacuole] → H+ [cytoplasm] + 2 iron(2+) [cytoplasm] + NADP(+) [cytoplasm]
   Genes: FRE6 [I2H474_TETBL]

383. Xylitol:NADP+ 4-oxidoreductase (L-xylulose-forming) (reversible), EC 1.1.1.10
   NADP(+) + xylitol → H+ + NADPH + L-xylulose  (cytoplasm)

384. Xylitol:NADP+ 4-oxidoreductase (L-xylulose-forming), EC 1.1.1.10
   H+ + NADPH + L-xylulose → NADP(+) + xylitol  (cytoplasm)

385. xylitol transport (reversible)
   xylitol [cytoplasm] → xylitol [extracellular]
   Genes: HXT15 [YDL245C] or FPS1 [I2H495_TETBL]

386. xylitol transport
   xylitol [extracellular] → xylitol [cytoplasm]
   Genes: HXT15 [YDL245C] or FPS1 [I2H495_TETBL]

387. pyridoxine symport (reversible)
   H+ [cytoplasm] + pyridoxine [cytoplasm] → H+ [extracellular] + pyridoxine [extracellular]
   Genes: TPN1 [I2H2X2_TETBL]

388. pyridoxine symport
   H+ [extracellular] + pyridoxine [extracellular] → H+ [cytoplasm] + pyridoxine [cytoplasm]
   Genes: TPN1 [I2H2X2_TETBL]

389. 4-hydroxybenzoate formation
   4-hydroxybenzoyl-CoA + H2O → 4-hydroxybenzoate + CoA + H+  (mitochondrion)

390. 4-hydroxybenzoate transport (reversible)
   4-hydroxybenzoate [mitochondrion] → 4-hydroxybenzoate [cytoplasm]

391. 4-hydroxybenzoate transport
   4-hydroxybenzoate [cytoplasm] → 4-hydroxybenzoate [mitochondrion]

392. acyl carrier protein synthase, EC 2.7.8.7
   CoA + H2O → adenosine 3',5'-bismonophosphate + 2 H+ + pantetheine 4'-phosphate  (mitochondrion)
   Genes: PPT2 [I2GYM6_TETBL]

393. panthetheine-phosphate adenylyltransferase
   ATP + H+ + pantetheine 4'-phosphate → 3'-dephospho-CoA + diphosphate  (mitochondrion)

394. panthetheine 4'-phosphate transport (reversible)
   pantetheine 4'-phosphate [mitochondrion] → pantetheine 4'-phosphate [cytoplasm]

395. panthetheine 4'-phosphate transport
   pantetheine 4'-phosphate [cytoplasm] → pantetheine 4'-phosphate [mitochondrion]

396. glycine C-acetyltransferase
   CoA + L-2-amino-3-oxobutanoate → acetyl-CoA + L-glycine  (cytoplasm)

397. lactaldehyde dehydrogenase
   (S)-lactaldehyde + H2O + NAD → (S)-lactate + 2 H+ + NADH  (cytoplasm)
   Genes: GRE2 [YOL151W]

398. NADH dehydrogenase, cytosolic/mitochondrial, EC 1.6.5.9
   H+ [cytoplasm] + NADH [cytoplasm] + ubiquinone-6 [mitochondrion] → NAD [cytoplasm] + ubiquinol-6 [mitochondrion]
   Genes: NDE2 [YDL085W] or NDE1 [I2H004_TETBL]

399. NADH:ubiquinone oxidoreductase, EC 1.6.5.9
   H+ + NADH + ubiquinone-6 → NAD + ubiquinol-6  (mitochondrion)
   Genes: NDI1 [I2H380_TETBL]

400. nucleoside diphosphatase, EC 3.6.1.42
   H2O + UDP → H+ + phosphate + UMP  (Golgi)
   Genes: GDA1 [I2H3D2_TETBL]

401. UMP transport (reversible)
   UMP [Golgi] → UMP [cytoplasm]

402. UMP transport
   UMP [cytoplasm] → UMP [nucleus]

403. UMP transport (reversible)
   UMP [nucleus] → UMP [cytoplasm]

404. RNA pseudoreaction
   0.0445348 AMP + 0.0432762 CMP + 0.0445348 GMP + 0.0579921 UMP → RNA  (cytoplasm)

405. UMP transport
   UMP [cytoplasm] → UMP [Golgi]

406. UMP transport
   UMP [cytoplasm] → UMP [endoplasmic reticulum]

407. UDP-N-acetyl-D-glucosamine:dolichyl-phosphate N-acetyl-D-glucosamine phosphotransferase (reversible), EC 2.7.8.15
   N-Acetyl-D-glucosaminyldiphosphodolichol + UMP → dolichyl phosphate + UDP-N-acetyl-alpha-D-glucosamine  (endoplasmic reticulum)
   Genes: ALG7 [I2GYV0_TETBL]

408. UDP-N-acetyl-D-glucosamine:dolichyl-phosphate N-acetyl-D-glucosamine phosphotransferase, EC 2.7.8.15
   dolichyl phosphate + UDP-N-acetyl-alpha-D-glucosamine → N-Acetyl-D-glucosaminyldiphosphodolichol + UMP  (endoplasmic reticulum)
   Genes: ALG7 [I2GYV0_TETBL]

409. UDP-N-acetylglucosamine transferase subunit ALG14 (Asparagine-linked glycosylation protein 14) (No1)
   UDP-N-acetyl-alpha-D-glucosamine [endoplasmic reticulum] + N-Acetyl-D-glucosaminyldiphosphodolichol [endoplasmic reticulum] + 5.848e-07 prot_I2H0A3 [cytoplasm] + 5.848e-07 prot_I2H911 [cytoplasm] → H+ [endoplasmic reticulum] + UDP [endoplasmic reticulum] + N,N'-Chitobiosyldiphosphodolichol [endoplasmic reticulum]
   Genes: ALG14 [I2H911_TETBL] and ALG13 [I2H0A3_TETBL]

410. UDP-N-acetylglucosamine transferase subunit ALG14 (Asparagine-linked glycosylation protein 14) (reversible) (No1)
   H+ [endoplasmic reticulum] + UDP [endoplasmic reticulum] + N,N'-Chitobiosyldiphosphodolichol [endoplasmic reticulum] + 0.00018519 prot_I2H0A3 [cytoplasm] + 0.00018519 prot_I2H911 [cytoplasm] → UDP-N-acetyl-alpha-D-glucosamine [endoplasmic reticulum] + N-Acetyl-D-glucosaminyldiphosphodolichol [endoplasmic reticulum]
   Genes: ALG14 [I2H911_TETBL] and ALG13 [I2H0A3_TETBL]

411. UMP transport (reversible)
   UMP [endoplasmic reticulum] → UMP [cytoplasm]

412. UMP transport (reversible)
   UMP [cytoplasm] → UMP [extracellular]

413. UMP transport
   UMP [extracellular] → UMP [cytoplasm]

414. UDPglucose:dolichyl-phosphate beta-D-glucosyltransferase, EC 2.4.1.117
   dolichyl phosphate + UDP-D-glucose → UDP + Dolichyl beta-D-glucosyl phosphate  (endoplasmic reticulum)
   Genes: ALG5 [I2GV67_TETBL]

415. UDPglucose:dolichyl-phosphate beta-D-glucosyltransferase (reversible), EC 2.4.1.117
   UDP + Dolichyl beta-D-glucosyl phosphate → dolichyl phosphate + UDP-D-glucose  (endoplasmic reticulum)
   Genes: ALG5 [I2GV67_TETBL]

416. dolichol phosphate transport (reversible)
   dolichyl phosphate [endoplasmic reticulum] → dolichyl phosphate [cytoplasm]

417. dolichol phosphate transport
   dolichyl phosphate [cytoplasm] → dolichyl phosphate [endoplasmic reticulum]

418. Dolichyl-diphosphate phosphohydrolase (reversible), EC 3.6.1.43
   dolichyl phosphate + phosphate → H2O + Dolichyl diphosphate  (endoplasmic reticulum)
   Genes: CAX4 [I2H6S8_TETBL]

419. Dolichyl-diphosphate phosphohydrolase, EC 3.6.1.43
   H2O + Dolichyl diphosphate → dolichyl phosphate + phosphate  (endoplasmic reticulum)
   Genes: CAX4 [I2H6S8_TETBL]

420. dolichyl beta-D-glucosyl phosphate:D-Glc-alpha-(1->3)-D-Glc-alpha-(1->3)-D-Man-alpha-(1->2)-D-Man-alpha-(1->2)-D-Man-alpha-(1->3)-[D-Man-alpha-(1->2)-D-Man-alpha-(1->3)-[D-Man-alpha-(1->2)-D-Man-alpha-(1->6)]-D-Man-alpha-(1->6)]-D-Man-beta-(1->4)-D-GlcNAc-beta-(1->4)-D-GlcNAc-diphosphodolichol alpha-1,2-glucosyltransferase (reversible) (No1)
   dolichyl phosphate [endoplasmic reticulum] + H+ [endoplasmic reticulum] + G00008 [endoplasmic reticulum] + 5.848e-07 prot_I2GZK7 [cytoplasm] → Dolichyl beta-D-glucosyl phosphate [endoplasmic reticulum] + G10599 [endoplasmic reticulum]
   Genes: DIE2 [I2GZK7_TETBL]

421. dolichyl beta-D-glucosyl phosphate:D-Glc-alpha-(1->3)-D-Glc-alpha-(1->3)-D-Man-alpha-(1->2)-D-Man-alpha-(1->2)-D-Man-alpha-(1->3)-[D-Man-alpha-(1->2)-D-Man-alpha-(1->3)-[D-Man-alpha-(1->2)-D-Man-alpha-(1->6)]-D-Man-alpha-(1->6)]-D-Man-beta-(1->4)-D-GlcNAc-beta-(1->4)-D-GlcNAc-diphosphodolichol alpha-1,2-glucosyltransferase (No1)
   Dolichyl beta-D-glucosyl phosphate [endoplasmic reticulum] + G10599 [endoplasmic reticulum] + 5.848e-07 prot_I2GZK7 [cytoplasm] → dolichyl phosphate [endoplasmic reticulum] + H+ [endoplasmic reticulum] + G00008 [endoplasmic reticulum]
   Genes: DIE2 [I2GZK7_TETBL]

422. Alpha-1,2-mannosyltransferase ALG9 (EC 2.4.1.259) (EC 2.4.1.261) (Asparagine-linked glycosylation protein 9) (Dol-P-Man:Man(6)GlcNAc(2)-PP-Dol alpha-1,2-mannosyltransferase) (Dol-P-Man:Man(8)GlcNAc(2)-PP-Dol alpha-1,2-mannosyltransferase) (reversible) (No1)
   dolichyl phosphate [endoplasmic reticulum] + H+ [endoplasmic reticulum] + G10596 [endoplasmic reticulum] + 5.848e-07 prot_I2H6H4 [cytoplasm] → dolichyl D-mannosyl phosphate [endoplasmic reticulum] + G10595 [endoplasmic reticulum]
   Genes: ALG9 [I2H6H4_TETBL]

423. Alpha-1,2-mannosyltransferase ALG9 (EC 2.4.1.259) (EC 2.4.1.261) (Asparagine-linked glycosylation protein 9) (Dol-P-Man:Man(6)GlcNAc(2)-PP-Dol alpha-1,2-mannosyltransferase) (Dol-P-Man:Man(8)GlcNAc(2)-PP-Dol alpha-1,2-mannosyltransferase) (No1)
   dolichyl D-mannosyl phosphate [endoplasmic reticulum] + G10595 [endoplasmic reticulum] + 5.848e-07 prot_I2H6H4 [cytoplasm] → dolichyl phosphate [endoplasmic reticulum] + H+ [endoplasmic reticulum] + G10596 [endoplasmic reticulum]
   Genes: ALG9 [I2H6H4_TETBL]

424. Alpha-1,2-mannosyltransferase ALG9 (EC 2.4.1.259) (EC 2.4.1.261) (Asparagine-linked glycosylation protein 9) (Dol-P-Man:Man(6)GlcNAc(2)-PP-Dol alpha-1,2-mannosyltransferase) (Dol-P-Man:Man(8)GlcNAc(2)-PP-Dol alpha-1,2-mannosyltransferase) (reversible) (No1)
   dolichyl phosphate [endoplasmic reticulum] + G00007 [endoplasmic reticulum] + 5.848e-07 prot_I2H6H4 [cytoplasm] → dolichyl D-mannosyl phosphate [endoplasmic reticulum] + G10597 [endoplasmic reticulum]
   Genes: ALG9 [I2H6H4_TETBL]

425. Alpha-1,2-mannosyltransferase ALG9 (EC 2.4.1.259) (EC 2.4.1.261) (Asparagine-linked glycosylation protein 9) (Dol-P-Man:Man(6)GlcNAc(2)-PP-Dol alpha-1,2-mannosyltransferase) (Dol-P-Man:Man(8)GlcNAc(2)-PP-Dol alpha-1,2-mannosyltransferase) (No1)
   dolichyl D-mannosyl phosphate [endoplasmic reticulum] + G10597 [endoplasmic reticulum] + 5.848e-07 prot_I2H6H4 [cytoplasm] → dolichyl phosphate [endoplasmic reticulum] + G00007 [endoplasmic reticulum]
   Genes: ALG9 [I2H6H4_TETBL]

426. Dol-P-Man:Man(7)GlcNAc(2)-PP-Dol alpha-1,6-mannosyltransferase (EC 2.4.1.260) (Asparagine-linked glycosylation protein 12) (Dolichyl-P-Man:Man(7)GlcNAc(2)-PP-dolichyl-alpha-1,6-mannosyltransferase) (Extracellular mutant protein 39) (Mannosyltransferase ALG12) (reversible) (No1)
   dolichyl phosphate [endoplasmic reticulum] + G10597 [endoplasmic reticulum] + 5.848e-07 prot_I2H6E2 [cytoplasm] → dolichyl D-mannosyl phosphate [endoplasmic reticulum] + G10596 [endoplasmic reticulum]
   Genes: ALG12 [I2H6E2_TETBL]

427. Dol-P-Man:Man(7)GlcNAc(2)-PP-Dol alpha-1,6-mannosyltransferase (EC 2.4.1.260) (Asparagine-linked glycosylation protein 12) (Dolichyl-P-Man:Man(7)GlcNAc(2)-PP-dolichyl-alpha-1,6-mannosyltransferase) (Extracellular mutant protein 39) (Mannosyltransferase ALG12) (No1)
   dolichyl D-mannosyl phosphate [endoplasmic reticulum] + G10596 [endoplasmic reticulum] + 5.848e-07 prot_I2H6E2 [cytoplasm] → dolichyl phosphate [endoplasmic reticulum] + G10597 [endoplasmic reticulum]
   Genes: ALG12 [I2H6E2_TETBL]

428. dolichyl beta-D-glucosyl phosphate:D-Man-alpha-(1->2)-D-Man-alpha-(1->2)-D-Man-alpha-(1->3)-[D-Man-alpha-(1->2)-D-Man-alpha-(1->3)-[D-Man-alpha-(1->2)-D-Man-alpha-(1->6)]-D-Man-alpha-(1->6)]-D-Man-beta-(1->4)-D-GlcNAc-beta-(1->4)-D-GlcNAc-diphosphodolichol alpha-1,3-glucosyltransferase (reversible) (No1)
   dolichyl phosphate [endoplasmic reticulum] + H+ [endoplasmic reticulum] + G10598 [endoplasmic reticulum] + 5.848e-07 prot_I2H6P2 [cytoplasm] → Dolichyl beta-D-glucosyl phosphate [endoplasmic reticulum] + G00007 [endoplasmic reticulum]
   Genes: ALG6 [I2H6P2_TETBL]

429. dolichyl beta-D-glucosyl phosphate:D-Man-alpha-(1->2)-D-Man-alpha-(1->2)-D-Man-alpha-(1->3)-[D-Man-alpha-(1->2)-D-Man-alpha-(1->3)-[D-Man-alpha-(1->2)-D-Man-alpha-(1->6)]-D-Man-alpha-(1->6)]-D-Man-beta-(1->4)-D-GlcNAc-beta-(1->4)-D-GlcNAc-diphosphodolichol alpha-1,3-glucosyltransferase (No1)
   Dolichyl beta-D-glucosyl phosphate [endoplasmic reticulum] + G00007 [endoplasmic reticulum] + 5.848e-07 prot_I2H6P2 [cytoplasm] → dolichyl phosphate [endoplasmic reticulum] + H+ [endoplasmic reticulum] + G10598 [endoplasmic reticulum]
   Genes: ALG6 [I2H6P2_TETBL]

430. dolichyl beta-D-glucosyl phosphate:D-Glc-alpha-(1->3)-D-Man-alpha-(1->2)-D-Man-alpha-(1->2)-D-Man-alpha-(1->3)-[D-Man-alpha-(1->2)-D-Man-alpha-(1->3)-[D-Man-alpha-(1->2)-D-Man-alpha-(1->6)]-D-Man-alpha-(1->6)]-D-Man-beta-(1->4)-D-GlcNAc-beta-(1->4)-D-GlcNAc-diphosphodolichol alpha-1,3-glucosyltransferase (reversible) (No1)
   dolichyl phosphate [endoplasmic reticulum] + H+ [endoplasmic reticulum] + G10599 [endoplasmic reticulum] + 5.848e-07 prot_I2GX66 [cytoplasm] → Dolichyl beta-D-glucosyl phosphate [endoplasmic reticulum] + G10598 [endoplasmic reticulum]
   Genes: ALG8 [I2GX66_TETBL]

431. dolichyl beta-D-glucosyl phosphate:D-Glc-alpha-(1->3)-D-Man-alpha-(1->2)-D-Man-alpha-(1->2)-D-Man-alpha-(1->3)-[D-Man-alpha-(1->2)-D-Man-alpha-(1->3)-[D-Man-alpha-(1->2)-D-Man-alpha-(1->6)]-D-Man-alpha-(1->6)]-D-Man-beta-(1->4)-D-GlcNAc-beta-(1->4)-D-GlcNAc-diphosphodolichol alpha-1,3-glucosyltransferase (No1)
   Dolichyl beta-D-glucosyl phosphate [endoplasmic reticulum] + G10598 [endoplasmic reticulum] + 5.848e-07 prot_I2GX66 [cytoplasm] → dolichyl phosphate [endoplasmic reticulum] + H+ [endoplasmic reticulum] + G10599 [endoplasmic reticulum]
   Genes: ALG8 [I2GX66_TETBL]

432. Dolichyl-diphosphooligosaccharide--protein glycosyltransferase subunit STT3 (Oligosaccharyl transferase subunit STT3) (EC 2.4.99.18)
   Protein asparagine + G00008 → H+ + Dolichyl diphosphate + G00009  (endoplasmic reticulum)
   Genes: STT3 [I2GX37_TETBL]

433. Dolichyl-diphosphooligosaccharide--protein glycosyltransferase subunit STT3 (Oligosaccharyl transferase subunit STT3) (EC 2.4.99.18) (reversible)
   H+ + Dolichyl diphosphate + G00009 → Protein asparagine + G00008  (endoplasmic reticulum)
   Genes: STT3 [I2GX37_TETBL]

434. Mannosyl-oligosaccharide glucosidase (EC 3.2.1.106) (Processing A-glucosidase I) (Glucosidase I)
   H2O + G00009 → G00171 + D-glucose  (endoplasmic reticulum)
   Genes: CWH41 [I2GX32_TETBL]

435. Glucosidase 2 subunit alpha (EC 3.2.1.84) (Alpha-glucosidase II subunit alpha) (Glucosidase II subunit alpha) (Reversal of TOR2 lethality protein 2)
   H2O + G00171 → D-glucose + G00010  (endoplasmic reticulum)
   Genes: ROT2 [I2GXD2_TETBL]

436. Glucosidase 2 subunit alpha (EC 3.2.1.84) (Alpha-glucosidase II subunit alpha) (Glucosidase II subunit alpha) (Reversal of TOR2 lethality protein 2) (reversible)
   D-glucose + G00010 → H2O + G00171  (endoplasmic reticulum)
   Genes: ROT2 [I2GXD2_TETBL]

437. Mannosyl-oligosaccharide glucosidase (EC 3.2.1.106) (Processing A-glucosidase I) (Glucosidase I) (reversible)
   G00171 + D-glucose → H2O + G00009  (endoplasmic reticulum)
   Genes: CWH41 [I2GX32_TETBL]

438. Glucosidase 2 subunit alpha (EC 3.2.1.84) (Alpha-glucosidase II subunit alpha) (Glucosidase II subunit alpha) (Reversal of TOR2 lethality protein 2) (reversible)
   D-glucose + G00011 → H2O + G00010  (endoplasmic reticulum)
   Genes: ROT2 [I2GXD2_TETBL]